7,8-dihydroneopterin triphosphate biosynthesis in Macaca fascicularis

Class: Cofactor biosynthesis. Proteins placed by automatic annotation (unreviewed entries).

Sub-pathway: 7,8-dihydroneopterin triphosphate from GTP
Step 1 of 1: GTP cyclohydrolase I (EC 3.5.4.16). Genes: ENSMFAG00000000353.2 (A0A2K5X6Y7)
  GTP + H2O = 7,8-dihydroneopterin 3'-triphosphate + formate + H(+) [RHEA:17473]
